L-lysine biosynthesis via DAP pathway in Chitinophaga dinghuensis

Class: Amino-acid biosynthesis. Proteins placed by automatic annotation (unreviewed entries).

Sub-pathway: (S)-tetrahydrodipicolinate from L-aspartate
Step 1 of 4: aspartate kinase (EC 2.7.2.4). Genes: CLV59_104347 (A0A327W040), CLV59_101307 (A0A327WAJ1)
  L-aspartate + ATP = 4-phospho-L-aspartate + ADP [RHEA:23776]
Step 1 of 4: aspartate kinase (EC 2.7.2.4); homoserine dehydrogenase (EC 1.1.1.3). Genes: CLV59_104325 (A0A327W138)
  L-aspartate + ATP = 4-phospho-L-aspartate + ADP [RHEA:23776]
  L-homoserine + NAD(+) = L-aspartate 4-semialdehyde + NADH + H(+) [RHEA:15757]
  L-homoserine + NADP(+) = L-aspartate 4-semialdehyde + NADPH + H(+) [RHEA:15761]
Step 2 of 4: aspartate-semialdehyde dehydrogenase (EC 1.2.1.11). Genes: asd (CLV59_10913, A0A327VPN3)
  L-aspartate 4-semialdehyde + phosphate + NADP(+) = 4-phospho-L-aspartate + NADPH + H(+) [RHEA:24284]
Step 3 of 4: 4-hydroxy-tetrahydrodipicolinate synthase (EC 4.3.3.7). Genes: dapA (CLV59_103174, A0A327W3H8)
  L-aspartate 4-semialdehyde + pyruvate = (2S,4S)-4-hydroxy-2,3,4,5-tetrahydrodipicolinate + H2O + H(+) [RHEA:34171]

Sub-pathway: DL-2,6-diaminopimelate from LL-2,6-diaminopimelate
Step 1 of 1: diaminopimelate epimerase (EC 5.1.1.7). Genes: dapF (CLV59_11326, A0A327VSC0)
  (2S,6S)-2,6-diaminopimelate = meso-2,6-diaminopimelate [RHEA:15393]

Sub-pathway: L-lysine from DL-2,6-diaminopimelate
Step 1 of 1: diaminopimelate decarboxylase (EC 4.1.1.20). Genes: lysA (CLV59_102756, A0A327W6N9)
  meso-2,6-diaminopimelate + H(+) = L-lysine + CO2 [RHEA:15101]
